CTNNBIP1
Organism: Homo sapiens
Evidence: text mining, prediction, high-throughput screens or automatic expansion of pathway diagrams; not curated as such by hand
Identifier: Q9NSA3
Protein name: Beta-catenin-interacting protein 1

Text-mined or predicted regulation:
1. HNF4A (Hepatocyte nuclear factor 4-alpha) induces transcription of CTNNBIP1 [ExTRI, PAZAR, DoRothEA confidence D; PMID 14613891, 21646355]
2. CTCF (Transcriptional repressor CTCF) regulates transcription of CTNNBIP1 [PAZAR, DoRothEA confidence D; PMID 21795385]
3. ETS1 (Protein C-ets-1) regulates transcription of CTNNBIP1 [PAZAR, DoRothEA confidence D; PMID 20019798]
4. TAL1 (T-cell acute lymphocytic leukemia protein 1) regulates transcription of CTNNBIP1 [PAZAR, DoRothEA confidence D; PMID 21795385]
5. Transcription factors without a cited paper, each regulates transcription of CTNNBIP1: EGR1, ESR1, FOS, FOXA1, STAT1, TFAP2C, VDR, ZNF263 [PAZAR, DoRothEA confidence D]; ELF3, GRHL2 [ARACNe-GTEx, ReMap, DoRothEA confidence C]; GFI1B, HSF1, PRDM14, RARA, SNAI2, SRF, TP63, TP73, ZNF750 [ReMap, DoRothEA confidence D]; KLF6 [HOCOMOCO, ReMap, DoRothEA confidence C]